One subsystem of EMBL GEMs Pseudosphingobacterium domesticum DSM 18733, a genome-scale metabolic model of Pseudosphingobacterium domesticum DSM 18733: 16 reactions and 14 genes.
The model file names no subsystems; reactions are grouped by the subsystem or pathway that their identifiers have in BiGG, VMH, KEGG or MetaCyc, so a group may be only a fragment of its pathway.

1. Allantoate amidinohydrolase  reversible, EC 3.5.3.4
   Allantoate + H2O <-> (-)-Ureidoglycolate + Urea  (cytosol)

2. Imidazoleglycerol-phosphate dehydratase, EC 4.2.1.19
   D-erythro-1-(Imidazol-4-yl)glycerol 3-phosphate -> H2O + 3-(Imidazol-4-yl)-2-oxopropyl phosphate  (cytosol)
   Genes: WP_093330529.1

3. Histidinol-phosphate transaminase, EC 2.6.1.9
   L-Glutamate + 3-(Imidazol-4-yl)-2-oxopropyl phosphate -> 2-Oxoglutarate + L-Histidinol phosphate  (cytosol)
   Genes: WP_093330533.1

4. Histidinol-phosphatase, EC 3.1.3.15
   H2O + L-Histidinol phosphate -> L-Histidinol + Phosphate  (cytosol)
   Genes: WP_093330529.1

5. Histidinol dehydrogenase, EC 1.1.1.23
   H2O + L-Histidinol + 2 NAD+ -> 3 H+ + L-Histidine + 2 NADH  (cytosol)
   Genes: WP_093330536.1

6. Histidase r, EC 4.3.1.3
   L-Histidine -> Ammonium + Urocanate  (cytosol)
   Genes: WP_093317708.1

7. Urocanase, EC 4.2.1.49
   H2O + Urocanate -> 4-Imidazolone-5-propanoate  (cytosol)
   Genes: WP_093317707.1

8. Imidazolonepropionase, EC 3.5.2.7
   H2O + 4-Imidazolone-5-propanoate -> H+ + N-Formimidoyl-L-glutamate  (cytosol)
   Genes: WP_093317706.1 or WP_093329424.1

9. Formimidoylglutamase, EC 3.5.3.8
   H+ + H2O + N-Formimidoyl-L-glutamate -> L-Glutamate + Formamide  (cytosol)
   Genes: WP_093317705.1 or WP_093326767.1

10. FORGLUIH, EC 3.5.3.13
   2 H+ + H2O + N-Formimidoyl-L-glutamate -> Ammonia + N-Formyl-L-glutamate  (cytosol)

11. N-Formyl-L-glutamate amidohydrolase, EC 3.5.1.68
   H2O + N-Formyl-L-glutamate -> Formate + L-Glutamate + 2 H+  (cytosol)
   Genes: WP_093322701.1

12. Phosphoribosylpyrophosphate synthetase, EC 2.7.6.1
   ATP + Alpha-D-Ribose 5-phosphate <-> AMP + H+ + 5-Phospho-alpha-D-ribose 1-diphosphate  (cytosol)
   Genes: WP_093330483.1

13. ATP phosphoribosyltransferase, EC 2.4.2.17
   ATP + 5-Phospho-alpha-D-ribose 1-diphosphate -> Diphosphate + 1-(5-Phosphoribosyl)-ATP  (cytosol)
   Genes: WP_093330539.1

14. Phosphoribosyl-ATP pyrophosphatase, EC 3.6.1.31
   H2O + 1-(5-Phosphoribosyl)-ATP -> H+ + Diphosphate + 1-(5-Phosphoribosyl)-AMP  (cytosol)
   Genes: WP_093330513.1 or WP_093330536.1

15. Phosphoribosyl-AMP cyclohydrolase, EC 3.5.4.19
   H2O + 1-(5-Phosphoribosyl)-AMP -> 1-(5-Phosphoribosyl)-5-[(5-phosphoribosylamino)methylideneamino]imidazole-4-carboxamide  (cytosol)
   Genes: WP_093330513.1 or WP_093330536.1

16. 1-(5-phosphoribosyl)-5-[(5-phosphoribosylamino)methylideneamino)imidazole-4-carboxamide isomerase, EC 5.3.1.16
   1-(5-Phosphoribosyl)-5-[(5-phosphoribosylamino)methylideneamino]imidazole-4-carboxamide <-> 5-[(5-phospho-1-deoxyribulos-1-ylamino)methylideneamino]-1-(5-phosphoribosyl)imidazole-4-carboxamide  (cytosol)
   Genes: WP_093330521.1

Genes: WP_093330539.1, WP_093317705.1, WP_093326767.1, WP_093317708.1, WP_093330536.1, WP_093330529.1, WP_093330533.1, WP_093317706.1, WP_093329424.1, WP_093322701.1, WP_093330513.1, WP_093330521.1, WP_093330483.1, WP_093317707.1

Subsystem: Histidine metabolism